Methylamine degradation in Actinomadura citrea

Class: One-carbon metabolism. Proteins placed by automatic annotation (unreviewed entries).

Other members. Genes: BJ999_000246 (A0A7Y9G7F2)
